NAD(+) biosynthesis in Nocardioides luteus

Class: Cofactor biosynthesis. Proteins placed by automatic annotation (unreviewed entries).

Sub-pathway: iminoaspartate from L-aspartate (dehydrogenase route)
Step 1 of 1: aspartate dehydrogenase (EC 1.4.1.21). Genes: nadX (UG56_006190, A0A1J4N7U8)
  L-aspartate + NAD(+) + H2O = oxaloacetate + NH4(+) + NADH + H(+) [RHEA:11788]
  L-aspartate + NADP(+) + H2O = oxaloacetate + NH4(+) + NADPH + H(+) [RHEA:11784]

Sub-pathway: iminoaspartate from L-aspartate (oxidase route)
Step 1 of 1: L-aspartate oxidase (EC 1.4.3.16). Genes: UG56_002095 (A0A1J4NDA9)
  L-aspartate + O2 = iminosuccinate + H2O2 [RHEA:25876]

Sub-pathway: nicotinate D-ribonucleotide from nicotinate
Step 1 of 1: nicotinate phosphoribosyltransferase (EC 6.3.4.21). Genes: UG56_011465 (A0A1J4N6J5)
  5-phospho-alpha-D-ribose 1-diphosphate + nicotinate + ATP + H2O = nicotinate beta-D-ribonucleotide + ADP + phosphate + diphosphate [RHEA:36163]

Sub-pathway: quinolinate from L-kynurenine
Step 2 of 3: kynureninase (EC 3.7.1.3). Genes: kynU (UG56_011685, A0A1J4N6N1)
  3-hydroxy-L-kynurenine + H2O = 3-hydroxyanthranilate + L-alanine + H(+) [RHEA:25143]
  L-kynurenine + H2O = anthranilate + L-alanine + H(+) [RHEA:16813]
Step 3 of 3: 3-hydroxyanthranilate 3,4-dioxygenase (EC 1.13.11.6). Genes: nbaC (UG56_010745, A0A1J4N8A0)
  3-hydroxyanthranilate + O2 = (2Z,4Z)-2-amino-3-carboxymuconate 6-semialdehyde [RHEA:17953]

Sub-pathway: quinolinate from iminoaspartate
Step 1 of 1: quinolinate synthase (EC 2.5.1.72). Genes: nadA (UG56_021470, A0A1J4MZF0)
  iminosuccinate + dihydroxyacetone phosphate = quinolinate + phosphate + 2 H2O + H(+) [RHEA:25888]

Sub-pathway: nicotinate D-ribonucleotide from quinolinate
Step 1 of 1: nicotinate-nucleotide diphosphorylase (carboxylating) (EC 2.4.2.19). Genes: UG56_002090 (A0A1J4NCC8)
  nicotinate beta-D-ribonucleotide + CO2 + diphosphate = quinolinate + 5-phospho-alpha-D-ribose 1-diphosphate + 2 H(+) [RHEA:12733]

Sub-pathway: deamido-NAD(+) from nicotinate D-ribonucleotide
Step 1 of 1: nicotinate-nucleotide adenylyltransferase (EC 2.7.7.18). Genes: nadD (UG56_025075, A0A1J4MXD5)
  nicotinate beta-D-ribonucleotide + ATP + H(+) = deamido-NAD(+) + diphosphate [RHEA:22860]

Sub-pathway: NAD(+) from deamido-NAD(+) (L-Gln route)
Step 1 of 1: NAD(+) synthase (glutamine-hydrolyzing) (EC 6.3.5.1). Genes: nadE (UG56_014810, A0A1J4N3A4)
  deamido-NAD(+) + L-glutamine + ATP + H2O = L-glutamate + AMP + diphosphate + NAD(+) + H(+) [RHEA:24384]

Sub-pathway: NAD(+) from deamido-NAD(+) (ammonia route)
Step 1 of 1: NAD(+) synthase (EC 6.3.1.5). Genes: nadE (UG56_024495, A0A1J4MZI0)
  deamido-NAD(+) + NH4(+) + ATP = AMP + diphosphate + NAD(+) + H(+) [RHEA:21188]
